Organism: Magnolia biondii
Source: MapMan bin assignment (PLAZA 5.0)

Ribonucleoprotein (1):
MBI10_g26097_MAGBIO

Ribonucleoprotein (2):
MBI15_g00872_MAGBIO MBI06_g02336_MAGBIO

Ribonucleoprotein (1):
MBI12_g38625_MAGBIO

Ribonucleoprotein (2):
MBI04_g33879_MAGBIO, MBI06_g03315_MAGBIO

MapMan bin: RNA processing > organelle machinery > plastidial mRNA stabilisation
Identifier: 16.11.2
Parent bin: RNA processing > organelle machinery
Child terms with annotated genes: RNA processing > organelle machinery > plastidial mRNA stabilisation > ribonucleoprotein (CP29) (1); RNA processing > organelle machinery > plastidial mRNA stabilisation > ribonucleoprotein (CP31) (2); RNA processing > organelle machinery > plastidial mRNA stabilisation > ribonucleoprotein (CP33a) (1); RNA processing > organelle machinery > plastidial mRNA stabilisation > ribonucleoprotein (CP33b) (2)
